Organism: Malus domestica
Source: MapMan bin assignment (PLAZA 5.0)

Substate (2):
MD05G1047100, MD10G1053800

Subgroup 2 (2):
MD05G1175400, MD10G1164500

Subgroup 3 (2):
MD11G1301000, MD03G1278600

Substate (3):
MD01G1074300, MD07G1143200, MD14G1117700

Substate (1):
MD12G1021400

Substate (5):
MD02G1003500, MD06G1161300, MD15G1146800, MD02G1184400, MD14G1167000

Substate (1):
MD13G1008200

Subgroup 8 (8):
MD01G1139500, MD03G1269700, MD07G1203900, MD11G1290500, MD12G1010200, MD13G1181000, MD14G1007300, MD16G1181700

Subgroup 9 (10):
MD15G1132700, MD15G1132600, MD01G1141000, MD07G1230000, MD15G1132500, MD11G1039500, MD15G1132800, MD01G1161900, MD03G1039200, MD08G1162000

Subgroup 10 (6):
MD02G1183500, MD05G1098200, MD08G1057100, MD10G1103900, MD15G1040600, MD15G1295200

Subgroup 11 (2):
MD02G1182500, MD15G1293800

MapMan bin: Protein homeostasis > ubiquitin-proteasome system > ubiquitin-fold protein conjugation > Cullin-based ubiquitylation complexes > CUL3-BTB E3 ubiquitin ligase complexes > BTB/POZ substrate adaptor activities
Identifier: 19.2.2.8.2.2
Parent bin: Protein homeostasis > ubiquitin-proteasome system > ubiquitin-fold protein conjugation > Cullin-based ubiquitylation complexes > CUL3-BTB E3 ubiquitin ligase complexes
Child terms with annotated genes: Protein homeostasis > ubiquitin-proteasome system > ubiquitin-fold protein conjugation > Cullin-based ubiquitylation complexes > CUL3-BTB E3 ubiquitin ligase complexes > BTB/POZ substrate adaptor activities > substate adaptor (NPH3) (2); Protein homeostasis > ubiquitin-proteasome system > ubiquitin-fold protein conjugation > Cullin-based ubiquitylation complexes > CUL3-BTB E3 ubiquitin ligase complexes > BTB/POZ substrate adaptor activities > substrate adaptor (DOT3) (2); Protein homeostasis > ubiquitin-proteasome system > ubiquitin-fold protein conjugation > Cullin-based ubiquitylation complexes > CUL3-BTB E3 ubiquitin ligase complexes > BTB/POZ substrate adaptor activities > substrate adaptor (SETH6) (2); Protein homeostasis > ubiquitin-proteasome system > ubiquitin-fold protein conjugation > Cullin-based ubiquitylation complexes > CUL3-BTB E3 ubiquitin ligase complexes > BTB/POZ substrate adaptor activities > substate adaptor (LRB) (3); Protein homeostasis > ubiquitin-proteasome system > ubiquitin-fold protein conjugation > Cullin-based ubiquitylation complexes > CUL3-BTB E3 ubiquitin ligase complexes > BTB/POZ substrate adaptor activities > substate adaptor (FBL) (1); Protein homeostasis > ubiquitin-proteasome system > ubiquitin-fold protein conjugation > Cullin-based ubiquitylation complexes > CUL3-BTB E3 ubiquitin ligase complexes > BTB/POZ substrate adaptor activities > substate adaptor (BT) (5); Protein homeostasis > ubiquitin-proteasome system > ubiquitin-fold protein conjugation > Cullin-based ubiquitylation complexes > CUL3-BTB E3 ubiquitin ligase complexes > BTB/POZ substrate adaptor activities > substate adaptor (BPH1) (1); Protein homeostasis > ubiquitin-proteasome system > ubiquitin-fold protein conjugation > Cullin-based ubiquitylation complexes > CUL3-BTB E3 ubiquitin ligase complexes > BTB/POZ substrate adaptor activities > substrate adaptor (BPM) (8); Protein homeostasis > ubiquitin-proteasome system > ubiquitin-fold protein conjugation > Cullin-based ubiquitylation complexes > CUL3-BTB E3 ubiquitin ligase complexes > BTB/POZ substrate adaptor activities > substrate adaptor (AHT) (10); Protein homeostasis > ubiquitin-proteasome system > ubiquitin-fold protein conjugation > Cullin-based ubiquitylation complexes > CUL3-BTB E3 ubiquitin ligase complexes > BTB/POZ substrate adaptor activities > substrate adaptor (NPY) (6); Protein homeostasis > ubiquitin-proteasome system > ubiquitin-fold protein conjugation > Cullin-based ubiquitylation complexes > CUL3-BTB E3 ubiquitin ligase complexes > BTB/POZ substrate adaptor activities > substrate adaptor (NCL/NCH) (2)
